EMBL GEMs Parageobacillus toebii NBRC 107807: Cell Envelope Biosynthesis
Organism: Parageobacillus toebii NBRC 107807
73 reactions and 36 genes.
The model file names no subsystems; reactions are grouped by the subsystem or pathway that their identifiers have in BiGG, VMH, KEGG or MetaCyc, so a group may be only a fragment of its pathway.

1. D-alanine-D-alanine ligase (reversible) (ALAALAr), EC 6.3.2.4
   2 D-Alanine + ATP ⇌ ADP + D-Alanyl-D-alanine + H+ + Phosphate  (cytosol)
   Genes: JTI59_RS01285

2. UDP-N-acetylmuramoyl-L-alanyl-D-glutamyl-meso-2,6-diaminopimeloyl-D-alanyl-D-alanine synthetase (UGMDDS), EC 6.3.2.10
   D-Alanyl-D-alanine + ATP + UDP-N-acetylmuramoyl-L-alanyl-D-gamma-glutamyl-meso-2,6-diaminopimelate → ADP + H+ + Phosphate + UDP-N-acetylmuramoyl-L-alanyl-D-glutamyl-meso-2,6-diaminopimeloyl-D-alanyl-D-alanine  (cytosol)
   Genes: WP_062754352.1 or JTI59_RS12530 or WP_062756418.1

3. Phospho-N-acetylmuramoyl-pentapeptide-transferase (meso-2,6-diaminopimelate) (PAPPT3), EC 2.7.8.13
   Undecaprenyl phosphate + UDP-N-acetylmuramoyl-L-alanyl-D-glutamyl-meso-2,6-diaminopimeloyl-D-alanyl-D-alanine → Undecaprenyl-diphospho-N-acetylmuramoyl-L-alanyl-D-glutamyl-meso-2,6-diaminopimeloyl-D-alanyl-D-alanine + UMP  (cytosol)
   Genes: mraY

4. UDP-N-acetylglucosamine-N-acetylmuramyl-(pentapeptide)pyrophosphoryl-undecaprenol N-acetylglucosamine transferase (UAGPT3), EC 2.4.1.227
   UDP-N-acetyl-D-glucosamine + Undecaprenyl-diphospho-N-acetylmuramoyl-L-alanyl-D-glutamyl-meso-2,6-diaminopimeloyl-D-alanyl-D-alanine → H+ + Undecaprenyl-diphospho-N-acetylmuramoyl-(N-acetylglucosamine)-L-ala-D-glu-meso-2,6-diaminopimeloyl-D-ala-D-ala + UDP  (cytosol)
   Genes: JTI59_RS01290 or WP_062756422.1

5. PBP substrate translocator (UAAGMDt)
   Undecaprenyl-diphospho-N-acetylmuramoyl-(N-acetylglucosamine)-L-ala-D-glu-meso-2,6-diaminopimeloyl-D-ala-D-ala [cytosol] ⇌ Undecaprenyl-diphospho-N-acetylmuramoyl-(N-acetylglucosamine)-L-ala-D-glu-meso-2,6-diaminopimeloyl-D-ala-D-ala [extracellular space]
   Genes: WP_062753476.1

6. Murein polymerizing transglycosylase 2 (three linked units) (MPTG2ex)
   Two linked disacharide pentapeptide murein units (uncrosslinked, middle of chain) + Undecaprenyl-diphospho-N-acetylmuramoyl-(N-acetylglucosamine)-L-ala-D-glu-meso-2,6-diaminopimeloyl-D-ala-D-ala → H+ + Three linked disacharide pentapeptide murein units (uncrosslinked, middle of chain) + Undecaprenyl diphosphate  (extracellular space)
   Genes: JTI59_RS08825

7. Murein crosslinking transpeptidase 1A:(A2pm->D-ala) (periplasm) (MCTP2Aex)
   Three linked disacharide pentapeptide murein units (uncrosslinked, middle of chain) → 2 D-Alanine + Three disacharide linked murein units (pentapeptide crosslinked tetrapeptide (A2pm->D-ala) tetrapeptide corsslinked tetrapeptide (A2pm->D-ala)) (middle of chain)  (extracellular space)
   Genes: JTI59_RS08825

8. Murein D,D-carboxypeptidase (murein5px4px4p) (periplasm) (MDDCP2ex), EC 3.4.16.4
   H2O + Three disacharide linked murein units (pentapeptide crosslinked tetrapeptide (A2pm->D-ala) tetrapeptide corsslinked tetrapeptide (A2pm->D-ala)) (middle of chain) → D-Alanine + Three disacharide linked murein units (tetrapeptide crosslinked tetrapeptide (A2pm->D-ala) & tetrapeptide corsslinked tetrapeptide (A2pm->D-ala)) (middle of chain)  (extracellular space)
   Genes: JTI59_RS08100

9. Murein polymerizing transglycosylase (MPTGex)
   2 Undecaprenyl-diphospho-N-acetylmuramoyl-(N-acetylglucosamine)-L-ala-D-glu-meso-2,6-diaminopimeloyl-D-ala-D-ala → 2 H+ + Two linked disacharide pentapeptide murein units (uncrosslinked, middle of chain) + 2 Undecaprenyl diphosphate  (extracellular space)
   Genes: JTI59_RS08825

10. Murein crosslinking transpeptidase 1A:(A2pm->D-ala) (periplasm) (MCTP1Aex)
   Two linked disacharide pentapeptide murein units (uncrosslinked, middle of chain) → D-Alanine + Two disacharide linked murein units, pentapeptide crosslinked tetrapeptide (A2pm->D-ala) (middle of chain)  (extracellular space)
   Genes: JTI59_RS08825

11. Murein D,D-carboxypeptidase (murein5px4p) (periplasm) (MDDCP1ex), EC 3.4.16.4
   H2O + Two disacharide linked murein units, pentapeptide crosslinked tetrapeptide (A2pm->D-ala) (middle of chain) → D-Alanine + Two disacharide linked murein units, tetrapeptide corsslinked tetrapeptide (A2pm->D-ala) (middle of chain)  (extracellular space)
   Genes: JTI59_RS08100

12. Murein crosslinking transpeptidase 1B:(A2pm->A2pm) (periplasm) (MCTP1Bex)
   Two linked disacharide pentapeptide murein units (uncrosslinked, middle of chain) → D-Alanyl-D-alanine + Two disacharide linked murein units, pentapeptide corsslinked tripeptide (A2pm->A2pm) (middle of chain)  (extracellular space)
   Genes: JTI59_RS08825

13. Murein D,D-carboxypeptidase (murein5p5p) (periplasm) (MDDCP3ex), EC 3.4.16.4
   H2O + Two linked disacharide pentapeptide murein units (uncrosslinked, middle of chain) → D-Alanine + Two linked disacharide pentapeptide and tetrapeptide murein units (uncrosslinked, middle of chain)  (extracellular space)
   Genes: JTI59_RS08100

14. Murein D,D-carboxypeptidase (murein5p4p) (periplasm) (MDDCP4ex), EC 3.4.16.4
   H2O + Two linked disacharide pentapeptide and tetrapeptide murein units (uncrosslinked, middle of chain) → D-Alanine + Two linked disacharide tetrapeptide murein units (uncrosslinked, middle of chain)  (extracellular space)
   Genes: JTI59_RS08100

15. Fatty-acid-CoA ligase (decanoate transport via vectoral Co-A coupling) (FACOAL100t2pp)
   ATP [cytosol] + CoA [cytosol] + Decanoate (n-C10:0) [periplasm] + H+ [periplasm] → AMP [cytosol] + Decanoyl-CoA (n-C10:0CoA) [cytosol] + H+ [cytosol] + Diphosphate [cytosol]
   Genes: WP_062753287.1 or WP_062753292.1 or WP_062753569.1 or JTI59_RS10350 or JTI59_RS05940 or WP_062755299.1

16. Fatty-acid-CoA ligase (dodecanoate transport via vectoral Co-A coupling) (FACOAL120t2pp)
   ATP [cytosol] + CoA [cytosol] + Dodecanoate (n-C12:0) [periplasm] + H+ [periplasm] → AMP [cytosol] + Dodecanoyl-CoA (n-C12:0CoA) [cytosol] + H+ [cytosol] + Diphosphate [cytosol]
   Genes: WP_062753287.1 or WP_062753292.1 or WP_062753569.1 or JTI59_RS10350 or JTI59_RS05940 or WP_062755299.1

17. Fatty-acid-CoA thioesterase (dodecanoate) (FACOAE120), EC 3.1.2.2
   Dodecanoyl-CoA (n-C12:0CoA) + H2O → CoA + Dodecanoate (n-C12:0) + H+  (cytosol)

18. Acyl-[acyl-carrier-protein] synthetase  (n-C12:0) (AACPS7), EC 6.2.1.
   Acyl carrier protein + ATP + Dodecanoate (n-C12:0) → AMP + Dodecanoyl-ACP (n-C12:0ACP) + Diphosphate  (cytosol)

19. 3-oxoacyl-[acyl-carrier-protein] synthase (n-C14:0) (3OAS140), EC 2.3.1.86
   Dodecanoyl-ACP (n-C12:0ACP) + H+ + Malonyl-[acyl-carrier protein] → 3-Oxotetradecanoyl-[acyl-carrier protein] + Acyl carrier protein + CO2  (cytosol)

20. 3-oxoacyl-[acyl-carrier-protein] reductase (n-C14:0) (3OAR140), EC 2.3.1.86
   3-Oxotetradecanoyl-[acyl-carrier protein] + H+ + NADPH ⇌ (R)-3-Hydroxytetradecanoyl-[acyl-carrier protein] + NADP+  (cytosol)
   Genes: ymfI or JTI59_RS14970 or WP_062754652.1

21. 3-hydroxyacyl-[acyl-carrier-protein] dehydratase (n-C14:0) (3HAD140), EC 4.2.1.59
   (R)-3-Hydroxytetradecanoyl-[acyl-carrier protein] → H2O + Trans-Tetradec-2-enoyl-[acyl-carrier protein]  (cytosol)

22. Enoyl-[acyl-carrier-protein] reductase (NADH) (n-C14:0) (EAR140x), EC 2.3.1.-
   H+ + NADH + Trans-Tetradec-2-enoyl-[acyl-carrier protein] → Myristoyl-ACP (n-C14:0ACP) + NAD+  (cytosol)
   Genes: JTI59_RS14780

23. 3-oxoacyl-[acyl-carrier-protein] synthase (n-C16:0) (3OAS160), EC 2.3.1.86
   H+ + Malonyl-[acyl-carrier protein] + Myristoyl-ACP (n-C14:0ACP) → 3-Oxohexadecanoyl-[acyl-carrier protein] + Acyl carrier protein + CO2  (cytosol)

24. 3-oxoacyl-[acyl-carrier-protein] reductase (n-C16:0) (3OAR160), EC 2.3.1.86
   3-Oxohexadecanoyl-[acyl-carrier protein] + H+ + NADPH ⇌ R-3-hydroxypalmitoyl-[acyl-carrier protein] + NADP+  (cytosol)
   Genes: ymfI or JTI59_RS14970 or WP_062754652.1

25. 3-hydroxyacyl-[acyl-carrier-protein] dehydratase (n-C16:0) (3HAD160), EC 4.2.1.59
   R-3-hydroxypalmitoyl-[acyl-carrier protein] → H2O + Trans-Hexadec-2-enoyl-[acyl-carrier protein]  (cytosol)

26. Enoyl-[acyl-carrier-protein] reductase (NADH) (n-C16:0) (EAR160x), EC 1.3.1.9
   H+ + NADH + Trans-Hexadec-2-enoyl-[acyl-carrier protein] → NAD+ + Palmitoyl-ACP (n-C16:0ACP)  (cytosol)
   Genes: JTI59_RS14780

27. 3-oxoacyl-[acyl-carrier-protein] synthase (n-C18:0) (3OAS180), EC 2.3.1.41
   H+ + Malonyl-[acyl-carrier protein] + Palmitoyl-ACP (n-C16:0ACP) → 3-Oxooctadecanoyl-[acyl-carrier protein] + Acyl carrier protein + CO2  (cytosol)

28. 3-oxoacyl-[acyl-carrier-protein] reductase (n-C18:0) (3OAR180), EC 1.1.1.100
   3-Oxooctadecanoyl-[acyl-carrier protein] + H+ + NADPH ⇌ (R)-3-Hydroxyoctadecanoyl-[acyl-carrier protein] + NADP+  (cytosol)
   Genes: ymfI or JTI59_RS14970 or WP_062754652.1

29. 3-hydroxyacyl-[acyl-carrier-protein] dehydratase (n-C18:0) (3HAD180), EC 4.2.1.61
   (R)-3-Hydroxyoctadecanoyl-[acyl-carrier protein] → H2O + Trans-octadec-2-enoyl-[acyl-carrier protein]  (cytosol)

30. Enoyl-[acyl-carrier-protein] reductase (NADH) (n-C18:0) (EAR180x), EC 1.3.1.9
   H+ + NADH + Trans-octadec-2-enoyl-[acyl-carrier protein] → NAD+ + Octadecanoyl-ACP (n-C18:0ACP)  (cytosol)
   Genes: JTI59_RS14780

31. Acyl-[acyl-carrier-protein] synthetase (n-C14:0) (AACPS1), EC 6.2.1.20
   Acyl carrier protein + ATP + Tetradecanoate (n-C14:0) → AMP + Myristoyl-ACP (n-C14:0ACP) + Diphosphate  (cytosol)

32. Acyl-[acyl-carrier-protein] synthetase  (n-C14:1) (AACPS2), EC 6.2.1.20
   Acyl carrier protein + ATP + Tetradecenoate (n-C14:1) → AMP + Diphosphate + Cis-tetradec-7-enoyl-[acyl-carrier protein] (n-C14:1)  (cytosol)

33. 3-oxoacyl-[acyl-carrier-protein] synthase (n-C16:1) (3OAS161), EC 2.3.1.41
   H+ + Malonyl-[acyl-carrier protein] + Cis-tetradec-7-enoyl-[acyl-carrier protein] (n-C14:1) → 3-oxo-cis-palm-9-eoyl-[acyl-carrier protein] + Acyl carrier protein + CO2  (cytosol)

34. 3-oxoacyl-[acyl-carrier-protein] reductase (n-C16:1) (3OAR161), EC 1.1.1.100
   3-oxo-cis-palm-9-eoyl-[acyl-carrier protein] + H+ + NADPH → (R)-3-hydroxy-cis-palm-9-eoyl-[acyl-carrier protein] + NADP+  (cytosol)
   Genes: ymfI or JTI59_RS14970 or WP_062754652.1

35. 3-hydroxyacyl-[acyl-carrier-protein] dehydratase (n-C16:1) (3HAD161), EC 4.2.1.61
   (R)-3-hydroxy-cis-palm-9-eoyl-[acyl-carrier protein] → H2O + Trans-3-cis-9-palmitoleoyl-[acyl-carrier protein]  (cytosol)

36. Enoyl-[acyl-carrier-protein] reductase (NADH) (n-C16:1) (EAR161x), EC 1.3.1.9
   H+ + NADH + Trans-3-cis-9-palmitoleoyl-[acyl-carrier protein] → Cis-hexadec-9-enoyl-[acyl-carrier protein] (n-C16:1) + NAD+  (cytosol)
   Genes: JTI59_RS14780

37. 3-oxoacyl-[acyl-carrier-protein] synthase (n-C18:1) (3OAS181), EC 2.3.1.179
   H+ + Cis-hexadec-9-enoyl-[acyl-carrier protein] (n-C16:1) + Malonyl-[acyl-carrier protein] → 3-oxo-cis-vacc-11-enoyl-[acyl-carrier protein] + Acyl carrier protein + CO2  (cytosol)

38. 3-oxoacyl-[acyl-carrier-protein] reductase (n-C18:1) (3OAR181), EC 1.1.1.100
   3-oxo-cis-vacc-11-enoyl-[acyl-carrier protein] + H+ + NADPH → (R)-3-hydroxy-cis-vacc-11-enoyl-[acyl-carrier protein] + NADP+  (cytosol)
   Genes: ymfI or JTI59_RS14970 or WP_062754652.1

39. 3-hydroxyacyl-[acyl-carrier-protein] dehydratase (n-C18:1) (3HAD181), EC 4.2.1.61
   (R)-3-hydroxy-cis-vacc-11-enoyl-[acyl-carrier protein] → H2O + Trans-3-cis-11-vacceoyl-[acyl-carrier protein]  (cytosol)

40. Enoyl-[acyl-carrier-protein] reductase (NADH) (n-C18:1) (EAR181x), EC 1.3.1.9
   H+ + NADH + Trans-3-cis-11-vacceoyl-[acyl-carrier protein] → NAD+ + Cis-octadec-11-enoyl-[acyl-carrier protein] (n-C18:1)  (cytosol)
   Genes: JTI59_RS14780

41. Acyl-[acyl-carrier-protein] synthetase  (n-C16:0) (AACPS3), EC 6.2.1.20
   Acyl carrier protein + ATP + Hexadecanoate (n-C16:0) → AMP + Palmitoyl-ACP (n-C16:0ACP) + Diphosphate  (cytosol)

42. Acyl-[acyl-carrier-protein] synthetase  (n-C16:1) (AACPS4)
   Acyl carrier protein + ATP + Hexadecenoate (n-C16:1) → AMP + Cis-hexadec-9-enoyl-[acyl-carrier protein] (n-C16:1) + Diphosphate  (cytosol)

43. Acyl-[acyl-carrier-protein] synthetase  (n-C18:1) (AACPS5)
   Acyl carrier protein + ATP + Octadecenoate (n-C18:1) → AMP + Cis-octadec-11-enoyl-[acyl-carrier protein] (n-C18:1) + Diphosphate  (cytosol)

44. Acyl-[acyl-carrier-protein] synthetase  (n-C18:0) (AACPS6), EC 6.2.1.20
   Acyl carrier protein + ATP + Octadecanoate (n-C18:0) → AMP + Octadecanoyl-ACP (n-C18:0ACP) + Diphosphate  (cytosol)

45. Fatty-acid-CoA ligase (tetradecanoate transport via vectoral Co-A coupling) (FACOAL140t2pp)
   ATP [cytosol] + CoA [cytosol] + H+ [periplasm] + Tetradecanoate (n-C14:0) [periplasm] → AMP [cytosol] + H+ [cytosol] + Diphosphate [cytosol] + Tetradecanoyl-CoA (n-C14:0CoA) [cytosol]
   Genes: WP_062753287.1 or WP_062753292.1 or WP_062753569.1 or JTI59_RS10350 or JTI59_RS05940 or WP_062755299.1

46. Fatty-acid-CoA ligase (tetradecenoate transport via vectoral Co-A coupling) (FACOAL141t2pp)
   ATP [cytosol] + CoA [cytosol] + H+ [periplasm] + Tetradecenoate (n-C14:1) [periplasm] → AMP [cytosol] + H+ [cytosol] + Diphosphate [cytosol] + Tetradecenoyl-CoA (n-C14:1CoA) [cytosol]
   Genes: WP_062753287.1 or WP_062753292.1 or WP_062753569.1 or JTI59_RS10350 or WP_062755299.1

47. Fatty-acid-CoA thioesterase (tetradecenoate) (FACOAE141)
   H2O + Tetradecenoyl-CoA (n-C14:1CoA) → CoA + H+ + Tetradecenoate (n-C14:1)  (cytosol)

48. Fatty-acid-CoA ligase (hexadecanoate transport via vectoral Co-A coupling) (FACOAL160t2pp)
   ATP [cytosol] + CoA [cytosol] + H+ [periplasm] + Hexadecanoate (n-C16:0) [periplasm] → AMP [cytosol] + H+ [cytosol] + Palmitoyl-CoA (n-C16:0CoA) [cytosol] + Diphosphate [cytosol]
   Genes: WP_062753287.1 or WP_062753292.1 or WP_062753569.1 or JTI59_RS10350 or JTI59_RS05940 or WP_062755299.1

49. Fatty-acid-CoA thioesterase (hexadecanoate) (FACOAE160), EC 3.1.2.22
   H2O + Palmitoyl-CoA (n-C16:0CoA) → CoA + H+ + Hexadecanoate (n-C16:0)  (cytosol)

50. Fatty-acid-CoA ligase (hexadecenoate transport via vectoral Co-A coupling) (FACOAL161t2pp)
   ATP [cytosol] + CoA [cytosol] + H+ [periplasm] + Hexadecenoate (n-C16:1) [periplasm] → AMP [cytosol] + H+ [cytosol] + Hexadecenoyl-CoA (n-C16:1CoA) [cytosol] + Diphosphate [cytosol]
   Genes: WP_062753287.1 or WP_062753292.1 or WP_062753569.1 or JTI59_RS10350 or WP_062755299.1

51. Fatty-acid-CoA thioesterase (hexadecenoate) (FACOAE161)
   H2O + Hexadecenoyl-CoA (n-C16:1CoA) → CoA + H+ + Hexadecenoate (n-C16:1)  (cytosol)

52. Fatty-acid-CoA ligase (octadecanoate transport via vectoral Co-A coupling) (FACOAL180t2pp)
   ATP [cytosol] + CoA [cytosol] + H+ [periplasm] + Octadecanoate (n-C18:0) [periplasm] → AMP [cytosol] + H+ [cytosol] + Diphosphate [cytosol] + Stearoyl-CoA (n-C18:0CoA) [cytosol]
   Genes: WP_062753287.1 or WP_062753292.1 or WP_062753569.1 or JTI59_RS10350 or WP_062755299.1

53. Fatty-acid-CoA thioesterase (octadecanoate) (FACOAE180), EC 3.1.2.2
   H2O + Stearoyl-CoA (n-C18:0CoA) → CoA + H+ + Octadecanoate (n-C18:0)  (cytosol)

54. Fatty-acid-CoA ligase (octadecenoate transport via vectoral Co-A coupling) (FACOAL181t2pp)
   ATP [cytosol] + CoA [cytosol] + H+ [periplasm] + Octadecenoate (n-C18:1) [periplasm] → AMP [cytosol] + H+ [cytosol] + Octadecenoyl-CoA (n-C18:1CoA) [cytosol] + Diphosphate [cytosol]
   Genes: WP_062753287.1 or WP_062753292.1 or WP_062753569.1 or JTI59_RS10350 or WP_062755299.1

55. Fatty-acid-CoA thioesterase (octadecenoate) (FACOAE181)
   H2O + Octadecenoyl-CoA (n-C18:1CoA) → CoA + H+ + Octadecenoate (n-C18:1)  (cytosol)

56. Fatty-acid-CoA ligase (hexanoate transport via vectoral Co-A coupling) (FACOAL60t2pp)
   ATP [cytosol] + CoA [cytosol] + H+ [periplasm] + Hexanoate (n-C6:0) [periplasm] → AMP [cytosol] + H+ [cytosol] + Hexanoyl-CoA (n-C6:0CoA) [cytosol] + Diphosphate [cytosol]
   Genes: WP_062753287.1 or WP_062753292.1 or WP_062753569.1 or JTI59_RS10350 or JTI59_RS05940 or WP_062755299.1

57. Fatty-acid-CoA ligase (octanoate transport via vectoral Co-A coupling) (FACOAL80t2pp)
   ATP [cytosol] + CoA [cytosol] + H+ [periplasm] + Octanoate (n-C8:0) [periplasm] → AMP [cytosol] + H+ [cytosol] + Octanoyl-CoA (n-C8:0CoA) [cytosol] + Diphosphate [cytosol]
   Genes: WP_062753287.1 or WP_062753292.1 or WP_062753569.1 or JTI59_RS10350 or JTI59_RS05940 or WP_062755299.1

58. Glucosamine-1-phosphate N-acetyltransferase (G1PACT), EC 2.3.1.157
   Acetyl-CoA + D-Glucosamine 1-phosphate → N-Acetyl-D-glucosamine 1-phosphate + CoA + H+  (cytosol)
   Genes: glmU

59. UDP-N-acetylglucosamine diphosphorylase (UAGDP), EC 2.7.7.23
   N-Acetyl-D-glucosamine 1-phosphate + H+ + UTP → Diphosphate + UDP-N-acetyl-D-glucosamine  (cytosol)
   Genes: glmU

60. UDP-N-acetylglucosamine 1-carboxyvinyltransferase (UAGCVT), EC 2.5.1.7
   Phosphoenolpyruvate + UDP-N-acetyl-D-glucosamine → Phosphate + UDP-N-acetyl-3-O-(1-carboxyvinyl)-D-glucosamine  (cytosol)
   Genes: WP_062754398.1 or WP_062754454.1

61. UDP-N-acetylenolpyruvoylglucosamine reductase (UAPGR), EC 1.3.1.98
   H+ + NADPH + UDP-N-acetyl-3-O-(1-carboxyvinyl)-D-glucosamine → NADP+ + UDP-N-acetylmuramate  (cytosol)
   Genes: murB or murB

62. UDP-N-acetylmuramoyl-L-alanine synthetase (UAMAS), EC 6.3.2.8
   L-Alanine + ATP + UDP-N-acetylmuramate → ADP + H+ + Phosphate + UDP-N-acetylmuramoyl-L-alanine  (cytosol)
   Genes: murC

63. UDP-N-acetylmuramoyl-L-alanyl-D-glutamate synthetase (UAMAGS), EC 6.3.2.9
   ATP + D-Glutamate + UDP-N-acetylmuramoyl-L-alanine → ADP + H+ + Phosphate + UDP-N-acetylmuramoyl-L-alanyl-D-glutamate  (cytosol)
   Genes: murD

64. UDP-N-acetylmuramoyl-L-alanyl-D-glutamyl-meso-2,6-diaminopimelate synthetase (UAAGDS), EC 6.3.2.13
   Meso-2,6-Diaminoheptanedioate + ATP + UDP-N-acetylmuramoyl-L-alanyl-D-glutamate → ADP + H+ + Phosphate + UDP-N-acetylmuramoyl-L-alanyl-D-gamma-glutamyl-meso-2,6-diaminopimelate  (cytosol)
   Genes: JTI59_RS14525

65. UTP-glucose-1-phosphate uridylyltransferase (irreversible) (GALUi), EC 2.7.7.9
   D-Glucose 1-phosphate + H+ + UTP → Diphosphate + UDPglucose  (cytosol)
   Genes: WP_062755634.1 or WP_062756107.1

66. UDPglucose 6-dehydrogenase (UDPGD), EC 1.1.1.22
   H2O + 2 NAD+ + UDPglucose → 3 H+ + 2 NADH + UDP-D-glucuronate  (cytosol)
   Genes: WP_062755608.1 or WP_062756094.1

67. GDP-mannose phyrophosphatase (GDPMNP), EC 3.6.1.21
   GDP-D-mannose + H2O → GMP + 2 H+ + D-Mannose 1-phosphate  (cytosol)

68. Glutamine-fructose-6-phosphate transaminase (GF6PTA), EC 2.6.1.16
   D-Fructose 6-phosphate + L-Glutamine → D-Glucosamine 6-phosphate + L-Glutamate  (cytosol)
   Genes: WP_062756463.1

69. Phosphoglucosamine mutase (PGAMT), EC 5.4.2.10
   D-Glucosamine 1-phosphate ⇌ D-Glucosamine 6-phosphate  (cytosol)
   Genes: glmM

70. Glutamate racemase (GLUR), EC 5.1.1.3
   D-Glutamate ⇌ L-Glutamate  (cytosol)
   Genes: racE

71. Murein D,D-carboxypeptidase (murein5p3p) (periplasm) (MDDCP5ex), EC 3.4.16.4
   H2O + Two linked disacharide pentapeptide and tripeptide murein units (uncrosslinked, middle of chain) → D-Alanine + Two linked disacharide tetrapeptide and tripeptide murein units (uncrosslinked, middle of chain)  (extracellular space)
   Genes: JTI59_RS08100

72. Myo-inositol 1-phosphatase (MI1PP), EC 3.1.3.25
   H2O + 1D-myo-Inositol 1-phosphate → Myo-Inositol + Phosphate  (cytosol)
   Genes: WP_062753537.1

73. Undecaprenyl-diphosphatase (UDCPDP)
   H2O + Undecaprenyl diphosphate → H+ + Phosphate + Undecaprenyl phosphate  (cytosol)
   Genes: WP_062756435.1

Genes: ymfI, JTI59_RS14970, WP_062754652.1, JTI59_RS01285, JTI59_RS14780, WP_062753287.1, WP_062753292.1, WP_062753569.1, JTI59_RS10350, JTI59_RS05940, WP_062755299.1, glmU, WP_062755634.1, WP_062756107.1, WP_062756463.1, racE, JTI59_RS08825, JTI59_RS08100, WP_062753537.1, mraY, glmM, JTI59_RS14525, WP_062753476.1, WP_062754398.1, WP_062754454.1, JTI59_RS01290, WP_062756422.1, murD, murC, murB, WP_062756435.1, WP_062755608.1, WP_062756094.1, WP_062754352.1, JTI59_RS12530, WP_062756418.1